Isopentenyl diphosphate biosynthesis via mevalonate pathway in Thermococcus eurythermalis

Class: Isoprenoid biosynthesis. Proteins placed by automatic annotation (unreviewed entries).

Sub-pathway: isopentenyl diphosphate from (R)-mevalonate
Step 1 of 3: mevalonate kinase (EC 2.7.1.36). Genes: mvk (TEU_05460, A0A097QTN0)
  (R)-mevalonate + ATP = (R)-5-phosphomevalonate + ADP + H(+) [RHEA:17065]
